A KEGG organism pathway
Organism: Psychrosphaera ytuae (Prokaryotes > Bacteria > other Gammaproteobacteria > Psychrosphaera)
Derived from the reference map by orthology, which does not show that the pathway is active here.

Reactions:
  L-Glutamate => L-Glutamyl 5-phosphate. ATP + L-Glutamate <=> ADP + L-Glutamyl 5-phosphate (R00239, EC 2.7.2.11). Catalysed by glutamate 5-kinase: proB (J1N51_04120).
  L-Glutamyl 5-phosphate => L-Glutamate 5-semialdehyde. L-Glutamate 5-semialdehyde + Orthophosphate + NADP+ <=> L-Glutamyl 5-phosphate + NADPH + H+ (R03313, EC 1.2.1.41). Catalysed by glutamate-5-semialdehyde dehydrogenase: J1N51_04125.

The pathway described above: Carbapenem biosynthesis - Psychrosphaera ytuae
KEGG pathway psym00332
Class: Metabolism > Biosynthesis of other secondary metabolites

Carbapenems are broad-spectrum beta-lactam antibiotics, which are often considered as the antibiotics of last resort. A naturally occurring carbapenem, thienamycin, was first discovered in Streptomyces cattleya. This diagram shows how a simple carbapenem, carbapenem-3-carboxylate, is synthesized from malonyl-CoA and pyrroline-5-carboxylate. For structurally complex carbapenems, such as thienamycin, olivanic acid, epi-thienamycin and carbapenems of the OA-6129 group, uncertainty remains about the mechanism and timing for the inversion of the C-5 carbapenam bridgehead, the desaturation of the C-2/C-3 bond and the attachment of the C-2 and C-6 side chains.
